# Novobiocin biosynthesis - Flavobacterium okayamense
KEGG pathway fok00401
Organism: Flavobacterium okayamense (Prokaryotes > Bacteria > Bacteroidota > Flavobacterium)
Genes are placed on KEGG's reference pathway by orthology. The organism may not use every step.
Only part of this genome's gene assignments is listed here.
Class: Metabolism > Biosynthesis of other secondary metabolites

## Reactions
L-Tyrosine <=> 3-(4-Hydroxyphenyl)pyruvate. L-Tyrosine + 2-Oxoglutarate <=> 3-(4-Hydroxyphenyl)pyruvate + L-Glutamate (R00734, EC 2.6.1.1, 2.6.1.9). Catalysed by aspartate aminotransferase: aspC1 (KK2020170_03010), aspC2 (KK2020170_16060); histidinol-phosphate aminotransferase: hisC (KK2020170_16360).
